Organism: Marinobacter guineae. Proteins placed by automatic annotation (unreviewed entries).

Sub-pathway: D-ribose 5-phosphate from D-ribulose 5-phosphate (non-oxidative stage)
Step 1 of 1: ribose-5-phosphate isomerase (EC 5.3.1.6). Genes: rpiA (CLH62_13830, A0A2G1VF66)
  aldehydo-D-ribose 5-phosphate = D-ribulose 5-phosphate [RHEA:14657]

Sub-pathway: D-glyceraldehyde 3-phosphate and beta-D-fructose 6-phosphate from D-ribose 5-phosphate and D-xylulose 5-phosphate (non-oxidative stage)
Step 2 of 3: transaldolase (EC 2.2.1.2). Genes: tal (CLH62_03285, A0A2G1VIS4)
  D-sedoheptulose 7-phosphate + D-glyceraldehyde 3-phosphate = D-erythrose 4-phosphate + beta-D-fructose 6-phosphate [RHEA:17053]

Sub-pathway: D-ribulose 5-phosphate from D-glucose 6-phosphate (oxidative stage)
Step 1 of 3: glucose-6-phosphate dehydrogenase (NADP(+)) (EC 1.1.1.49); glucose-6-phosphate dehydrogenase [NAD(P)(+)] (EC 1.1.1.363). Genes: zwf (CLH62_02845, A0A2G1VJ54)
  D-glucose 6-phosphate + NADP(+) = 6-phospho-D-glucono-1,5-lactone + NADPH + H(+) [RHEA:15841]
Step 2 of 3: 6-phosphogluconolactonase (EC 3.1.1.31). Genes: pgl (CLH62_02840, A0A2G1VIH4)
  6-phospho-D-glucono-1,5-lactone + H2O = 6-phospho-D-gluconate + H(+) [RHEA:12556]

Pathway: pentose phosphate pathway (carbohydrate degradation) in Marinobacter guineae.
